AGORA2 Lactobacillus murinus ERR2221126: Galactose metabolism
Organism: Lactobacillus murinus ERR2221126
7 reactions and 7 genes.
Reactions are grouped by the subsystem they have in other AGORA2 strains.

1. b-galactosidase, EC 3.2.1.23
   H2O + Lactose → D-Galactose + D-glucose  (cytoplasm)
   Genes: ERR2221126.contigs.RAST.CDS.1154

2. Galactokinase, EC 2.7.1.6
   ATP + D-Galactose → ADP + D-galactopyranose 1-phosphate + H+  (cytoplasm)
   Genes: ERR2221126.contigs.RAST.CDS.78

3. Galactose-1-Phosphate Uridylyltransferase, EC 2.7.7.10, 2.7.7.64
   D-galactopyranose 1-phosphate + H+ + UTP ⇌ Diphosphate + UDP-D-galactose(2-)  (cytoplasm)
   Genes: ERR2221126.contigs.RAST.CDS.2084 or ERR2221126.contigs.RAST.CDS.77

4. UDPglucose 4-Epimerase, EC 5.1.3.2
   UDPglucose ⇌ UDP-D-galactose(2-)  (cytoplasm)
   Genes: ERR2221126.contigs.RAST.CDS.1574

5. UDPglucose-Hexose-1-Phosphate Uridylyltransferase, EC 2.7.7.12
   D-galactopyranose 1-phosphate + UDPglucose ⇌ D-Glucose 1-phosphate + UDP-D-galactose(2-)  (cytoplasm)

6. UTP-Glucose-1-Phosphate Uridylyltransferase, EC 2.7.7.9
   D-Glucose 1-phosphate + H+ + UTP ⇌ Diphosphate + UDPglucose  (cytoplasm)
   Genes: ERR2221126.contigs.RAST.CDS.1385

7. Tagatose-bisphosphate aldolase, EC 4.1.2.40
   D-Tagatose 1,6-biphosphate ⇌ Dihydroxyacetone phosphate + Glyceraldehyde 3-phosphate  (cytoplasm)
   Genes: ERR2221126.contigs.RAST.CDS.1224

Genes: ERR2221126.contigs.RAST.CDS.78, ERR2221126.contigs.RAST.CDS.2084, ERR2221126.contigs.RAST.CDS.77, ERR2221126.contigs.RAST.CDS.1385, ERR2221126.contigs.RAST.CDS.1154, ERR2221126.contigs.RAST.CDS.1224, ERR2221126.contigs.RAST.CDS.1574